L-tryptophan biosynthesis in Bordetella pertussis 18323

Class: Amino-acid biosynthesis. Proteins placed by automatic annotation (unreviewed entries).

Sub-pathway: L-tryptophan from chorismate
Step 1 of 5: anthranilate synthase (EC 4.1.3.27). Genes: trpE (BN118_0298, A0A0T7CJM8)
  chorismate + L-glutamine = anthranilate + pyruvate + L-glutamate + H(+) [RHEA:21732]
Step 2 of 5: anthranilate phosphoribosyltransferase (EC 2.4.2.18). Genes: trpD (BN118_0300, A0A0T7CJQ1)
  N-(5-phospho-beta-D-ribosyl)anthranilate + diphosphate = 5-phospho-alpha-D-ribose 1-diphosphate + anthranilate [RHEA:11768]
Step 3 of 5: phosphoribosylanthranilate isomerase (EC 5.3.1.24). Genes: trpF (BN118_1146, A0A0T7CLT5)
  N-(5-phospho-beta-D-ribosyl)anthranilate = 1-(2-carboxyphenylamino)-1-deoxy-D-ribulose 5-phosphate [RHEA:21540]
Step 4 of 5: indole-3-glycerol-phosphate synthase (EC 4.1.1.48). Genes: trpC (BN118_0301, A0A0T7CJT6)
  1-(2-carboxyphenylamino)-1-deoxy-D-ribulose 5-phosphate + H(+) = (1S,2R)-1-C-(indol-3-yl)glycerol 3-phosphate + CO2 + H2O [RHEA:23476]
Step 5 of 5: tryptophan synthase (EC 4.2.1.20). Genes: trpA (BN118_2667, A0A0T7CRC1), trpB (BN118_2668, A0A0T7CRF9)
  (1S,2R)-1-C-(indol-3-yl)glycerol 3-phosphate + L-serine = D-glyceraldehyde 3-phosphate + L-tryptophan + H2O [RHEA:10532]
